EMBL GEMs Edaphobacillus lindanitolerans MNA4: genome-scale metabolic model of Edaphobacillus lindanitolerans MNA4
Built automatically with CarveMe from the RefSeq genome (Machado et al. 2018, PMID 30192979).

The model has 1293 reactions, 942 metabolites and 687 genes. Metabolites by compartment: cytosol 676, extracellular space 152, periplasm 114.
The model file names no subsystems; reactions are grouped by the subsystem or pathway that their identifiers have in BiGG, VMH, KEGG or MetaCyc, so a group may be only a fragment of its pathway.

Subsystems (reactions, genes):
- Exchange and demand reactions: 150, 0
- Cofactor and Prosthetic Group Biosynthesis: 81, 72
- Transport: 80, 90
- Nucleotide Salvage Pathway: 79, 47
- Glycerophospholipid metabolism: 76, 11
- Transport, Inner Membrane: 74, 39
- Cell Envelope Biosynthesis: 74, 31
- Alternate Carbon Metabolism: 68, 56
- Membrane Lipid Metabolism: 44, 17
- Transport, extracellular: 40, 34
- Transport, Outer Membrane Porin: 37, 0
- Inorganic Ion Transport and Metabolism: 27, 8
- Arginine and proline metabolism: 26, 26
- Tyrosine, Tryptophan, and Phenylalanine Metabolism: 20, 21
- Valine, leucine, and isoleucine metabolism: 19, 17
- Murein Recycling: 18, 15
- Amino acids and related molecules: 18, 14
- Methionine Metabolism: 18, 9
- Purine and Pyrimidine Biosynthesis: 17, 18
- Glycolysis / Gluconeogenesis: 17, 18
- Reactions with no subsystem: 16, 14
- Histidine metabolism: 15, 16
- Citric Acid Cycle: 13, 18
- Cysteine Metabolism: 12, 13
- Threonine and Lysine Metabolism: 12, 21
- Transport, Outer Membrane: 11, 0
- Glycine and Serine Metabolism: 11, 13
- Carbohydrates and related molecules: 10, 9
- Nucleotides and nucleic acids: 9, 7
- Oxidative Phosphorylation: 9, 10
- Folate Metabolism: 8, 9
- 4 hydroxyphenylacetate catabolism: 7, 3
- Pyruvate metabolism: 7, 6
- Valine, leucine and isoleucine degradation: 7, 9
- Murein Biosynthesis: 7, 5
- Lipids: 6, 7
- Pentose phosphate pathway: 6, 5
- Anaplerotic Reactions: 6, 8
- Sulfur metabolism: 5, 1
- Aromatic Compound degradation: 5, 3
- Nucleotide Metabolism: 4, 4
- Alanine and Aspartate Metabolism: 4, 6
- Glycine, serine and threonine metabolism: 4, 3
- Pyrimidine metabolism: 4, 3
- Central Metabolism: 4, 6
- Putative Transporters: 4, 3
- Glutamate metabolism: 4, 4
- NAD Metabolism: 4, 3
- Nitrogen metabolism: 4, 1
- Fatty Acid Degradation: 3, 8
- TCA cycle: 3, 4
- Amino Acid Metabolism: 3, 3
- Methylglyoxal Metabolism: 3, 6
- Membrane bioenergetics: 3, 3
- Purine metabolism: 3, 3
- Fatty acid activation: 3, 4
- Glyoxylate and dicarboxylate metabolism: 3, 5
- PHAs Metabolism: 2, 0
- Tyrosine metabolism: 2, 1
- Propanoate metabolism: 2, 3
- Glycerolipid metabolism: 2, 4
- Alternate Carbon and Nitrogen source, Amines and Polyamines Metabolism: 2, 2
- Butanoate metabolism: 2, 1
- Other Amino Acid Metabolism: 2, 1
- Secondary transporters: 2, 1
- Folate biosynthesis: 2, 1
- Riboflavin metabolism: 2, 2
- Fructose and mannose metabolism: 2, 3
- Phosphate and sulfur: 2, 0
- Glyoxylate Metabolism: 2, 2
- Biomass and maintenance functions: 2, 3
- Ubiquinone and other terpenoid-quinone biosynthesis: 1, 1
- Benzoate degradation: 1, 2
- Urea cycle and metabolism of amino groups: 1, 1
- Alternate Carbon, Butanediol Metabolism: 1, 3
- Nucleotides: 1, 1
- Purine metabolism (De novo): 1, 2
- Stickland Reaction: 1, 1
- Redox Metabolism: 1, 2
- Ubiquinone Biosynthesis: 1, 0
- Phenylalanine, tyrosine and tryptophan biosynthesis: 1, 2
- ATP-driven transport: 1, 3
- ARG transport: 1, 0
- Coenzymes and prosthetic groups: 1, 1
- Phenylacetyl-CoA pathway: 1, 3
- Fatty Acid Metabolism: 1, 0
- Fatty acid synthesis: 1, 0
- Energy Metabolism: 1, 0
- One carbon pool by folate: 1, 2
- Calvin cycle/Pentose phosphate pathway: 1, 0
- Glutathione metabolism: 1, 1
- Glycine, serine, alanine, and threonine metabolism: 1, 1
- Channel-type facilitator: 1, 6
- Starch and sucrose metabolism: 1, 1
- Inositol phosphate metabolism: 1, 0
- 1 2 Propanediol Catabolism: 1, 1
- Inositol Metabolism: 1, 1
- Wood Ljungadhl Pathway: 1, 0
- Nicotinate and nicotinamide metabolism: 1, 1
- Nitrite metabolism: 1, 1
- Photorespiration/Glyoxylate Degredation: 1, 2
- Phenylalanine metabolism: 1, 0
- Vitamins and Cofactor Biosynthesis: 1, 1
- Glycogen and sucrose metabolism: 1, 1
- Alanine, aspartate and glutamate metabolism: 1, 1
- Oxidoreduction of electron transfer metabolites: 1, 1
- SUCC transport: 1, 1
- Cofactor and Prosthetic Group Metabolism: 1, 5
- Thiamine metabolism: 1, 1
- Tryptophan metabolism: 1, 2
- Aminosugar metabolism: 1, 1

Biomass reaction Biomass reaction: 0.000215957 10-Formyltetrahydrofolate + 0.497466 L-Alanine + 0.000215957 S-Adenosyl-L-methionine + 0.286451 L-Arginine + 0.233442 L-Asparagine + 0.233442 L-Aspartate + 52.4155 ATP + 0.00504062 Calcium + 0.00504062 Chloride + 0.000557809 Coenzyme A + 9.68419e-05 Co2+ + 0.129292 CTP + 0.000686609 Cu2+ + 0.0886878 L-Cysteine + 0.0253397 DATP + 0.0261638 DCTP + 0.0261638 DGTP + 0.0253397 DTTP + 0.000215957 Flavin adenine dinucleotide oxidized + 0.00650293 Fe2+ + 0.00756142 Fe3+ + 0.254849 L-Glutamine + 0.254849 L-Glutamate + 0.59329 Glycine + 0.208303 GTP + 47.0666 H2O + 0.0917461 L-Histidine + 0.281354 L-Isoleucine + 0.189029 Potassium + 0.436303 L-Leucine + 0.332324 L-Lysine + 0.148832 L-Methionine + 0.00840103 Magnesium + 0.000215957 5,10-Methylenetetrahydrofolate + 0.000669178 Mn2+ + 9.68419e-05 Menaquinol 8 + 0.00177318 Nicotinamide adenine dinucleotide + 0.000432883 Nicotinamide adenine dinucleotide phosphate + 0.179414 L-Phenylalanine + 0.214074 L-Proline + 0.000215957 Pyridoxal 5'-phosphate + 0.000215957 Riboflavin + 0.208977 L-Serine + 0.004201 Sulfate + 0.000215957 5,6,7,8-Tetrahydrofolate + 0.000215957 Thiamine diphosphate + 0.245675 L-Threonine + 0.0550478 L-Tryptophan + 0.133541 L-Tyrosine + 0.0968419 Undecaprenyl-diphospho-N-acetylmuramoyl-(N-acetylglucosamine)-L-ala-D-glu-meso-2,6-diaminopimeloyl-D-ala-D-ala + 0.139553 UTP + 0.409798 L-Valine + 0.000330231 Zinc => 52.2462 ADP + 52.2462 H+ + 52.242 Phosphate + 0.749462 Diphosphate